Glycerophospholipid metabolism in Anaerococcus nagyae
Subsystem of 1755241.3 (emmamglass/ProbioticsAndWomensHealth), a genome-scale metabolic model of Anaerococcus nagyae. It holds 8 reactions and 12 genes.
The model file names no subsystems; reactions are grouped by the subsystem or pathway that their identifiers have in BiGG, VMH, KEGG or MetaCyc, so a group may be only a fragment of its pathway.
Gene identifiers with a prefix, such as lbl:LBL_1850, appear to be sequence matches in KEGG and can belong to other species.

1. Phsophatidyl-L-serine carboxy-lyase (rxn06090_c), EC 4.1.1.65
   ps_BS + H+ <-> Phosphatidylethanolamine + CO2  (cytosol)
   Genes: lbl:LBL_1850 or lis:LIL_11488 or ttl:TtJL18_0879

2. cardiolipin synthase (rxn07267_c), EC 2.7.8.-
   2 Phosphatidylglycerol <-> Cardiolipin + Glycerol  (cytosol)
   Genes: apr:Apre_0429 or anr:Ana3638_18280 or cola:DBO93_09310

3. Glycerophosphodiester phosphodiesterase (Glycerophosphoethanolamine) (rxn29959_c), EC 3.1.4.2, 3.1.4.46
   Glycerophosphoethanolamine + H2O -> Aminoethanol + H+ + Glycerol-3-phosphate  (cytosol)
   Genes: apr:Apre_0060

4. RXN-6841 (rxn28327_c), EC 1.1.5.3, 1.1.99.5
   Glycerol-3-phosphate + FAD <-> Glycerone-phosphate + FADH2  (cytosol)
   Genes: pmic:NW74_03585 or apr:Apre_0293 or apr:Apre_1490

5. CDPdiacylglycerol:sn-glycerol-3-phosphate 3-phosphatidyltransferase (rxn06045_c), EC 2.7.8.5
   Glycerol-3-phosphate + CDP-diacylglycerol <-> Phosphatidylglycerophosphate + CMP + H+  (cytosol)
   Genes: apr:Apre_0617

6. CTP:sn-glycerol-3-phosphate cytidylyltransferase (rxn00621_c), EC 2.7.7.39
   CTP + Glycerol-3-phosphate <-> PPi + CDPglycerol  (cytosol)

7. Sn-Glycero-3-Phosphocholine Glycerophosphohydrolase (rxn33398_c), EC 3.1.4.2, 3.1.4.46
   Glycerophosphocholine + H2O -> Choline + H+ + Glycerol-3-phosphate  (cytosol)
   Genes: apr:Apre_0060

8. CTP:phosphatidate cytidyltransferase (rxn06043_c), EC 2.7.7.41
   CTP + 1,2-diacyl-sn-glycerol 3-phosphate <-> CDP-diacylglycerol + PPi  (cytosol)
   Genes: apr:Apre_0595